Pinene, camphor and geraniol degradation - Rossellomorea marisflavi
KEGG pathway rmf00907
Organism: Rossellomorea marisflavi (Prokaryotes > Bacteria > Bacilli > Rossellomorea)
Genes are placed on KEGG's reference pathway by orthology. The organism may not use every step.
Class: Metabolism > Metabolism of terpenoids and polyketides

Reactions
- 3-Hydroxy-3-(4-methylpent-3-en-1-yl)glutaryl-CoA => 7-Methyl-3-oxo-6-octenoyl-CoA. 3-Hydroxy-3-(4-methylpent-3-en-1-yl)glutaryl-CoA <=> 7-Methyl-3-oxo-6-octenoyl-CoA + Acetate (R08090, EC 4.1.3.4). Catalysed by hydroxymethylglutaryl-CoA lyase: D5E69_13910, D5E69_19660.
- 7-Methyl-3-oxo-6-octenoyl-CoA => 5-Methylhex-4-enoyl-CoA. 7-Methyl-3-oxo-6-octenoyl-CoA + CoA <=> 5-Methylhex-4-enoyl-CoA + Acetyl-CoA (R08091, EC 2.3.1.16). Catalysed by acetyl-CoA acyltransferase: D5E69_08860, D5E69_17820.
- (2E)-5-Methylhexa-2,4-dienoyl-CoA => 3-Hydroxy-5-methylhex-4-enoyl-CoA. (2E)-5-Methylhexa-2,4-dienoyl-CoA + H2O <=> 3-Hydroxy-5-methylhex-4-enoyl-CoA (R08093, EC 4.2.1.17). Catalysed by enoyl-CoA hydratase: D5E69_02510.
- 5-Methyl-3-oxo-4-hexenoyl-CoA => 3-Methylcrotonyl-CoA. 5-Methyl-3-oxo-4-hexenoyl-CoA + CoA <=> 3-Methylcrotonyl-CoA + Acetyl-CoA (R08095, EC 2.3.1.16). Catalysed by acetyl-CoA acyltransferase: D5E69_08860, D5E69_17820.
- cis-2-Methyl-5-isopropylhexa-2,5-dienoyl-CoA => 3-Hydroxy-2,6-dimethyl-5-methylene-heptanoyl-CoA. cis-2-Methyl-5-isopropylhexa-2,5-dienoyl-CoA + H2O <=> 3-Hydroxy-2,6-dimethyl-5-methylene-heptanoyl-CoA (R06411, EC 4.2.1.17). Catalysed by enoyl-CoA hydratase: D5E69_02510.
- trans-2-Methyl-5-isopropylhexa-2,5-dienoyl-CoA => 3-Hydroxy-2,6-dimethyl-5-methylene-heptanoyl-CoA. trans-2-Methyl-5-isopropylhexa-2,5-dienoyl-CoA + H2O <=> 3-Hydroxy-2,6-dimethyl-5-methylene-heptanoyl-CoA (R06412, EC 4.2.1.17). Catalysed by enoyl-CoA hydratase: D5E69_02510.
